# Foxp3
Organism: Rattus norvegicus (translated from human by orthology)
Identifier: D4Q8I2

Regulation collected from pathway and interaction resources:
- Pim1 (Serine/threonine-protein kinase pim-1) acts on Foxp3 [PhosphoSite, REACH, RLIMS-P, Sparser, iPTMnet; PMID 25096571, 26441996, 26934497, 29093649, 31855573, 33912156]
- Lck inhibits Foxp3 [PhosphoSite, REACH, RLIMS-P, SIGNOR, Sparser, iPTMnet; PMID 24155921, 30011797, 34768829, 26441996, 28757603]
- Smad3 (SMAD family member 3) activates Foxp3 [SIGNOR; PMID 15367216, 19701891]
- A6HJ62 activates Foxp3 [SIGNOR, Wang; PMID 18270368]
- Gsk3b inhibits Foxp3 [PhosphoSite, SIGNOR; PMID 27432879]
- Kat5 activates Foxp3 [BioGRID, Wang; PMID 17360565]
- Signalling regulators without a cited paper, each activates Foxp3: A6I997, Cd70, Hdac1, Il2, Lrrc32, Stat5b, Tgfb1 [Wang]
- Signalling regulators without a cited paper, each inhibits Foxp3: Il4 [Wang]
- Smad3 (SMAD family member 3) induces transcription of Foxp3 [ExTRI, GOA, IntAct, KEGG, NTNU.Curated, TRRUST, DoRothEA confidence A; PMID 18157133, 19701891, 20937549, 22908322, 23243069, 25065622, 26365427]
- Rela induces transcription of Foxp3 [ExTRI, IntAct, NTNU.Curated, TRRUST, DoRothEA confidence D; PMID 20064450, 20462637, 21268019, 21508258, 23178569]
- A6JNM5 represses transcription of Foxp3 [ExTRI, GEREDB, IntAct, NTNU.Curated, SIGNOR; PMID 19109157, 19454658, 23687305, 32905139]
- A6JXQ0 induces transcription of Foxp3 [ExTRI, HOCOMOCO, IntAct, NTNU.Curated, TRRUST, DoRothEA confidence A; PMID 16517728, 17463169, 25126782]
- Gata3 induces transcription of Foxp3 [ExTRI, IntAct; PMID 18162042, 21131965, 21965331]
- Klf10 induces transcription of Foxp3 [ExTRI, GEREDB, IntAct, NTNU.Curated, DoRothEA confidence D; PMID 19198068, 19602726, 22896699]
- Rel induces transcription of Foxp3 [ExTRI, GEREDB, HOCOMOCO, IntAct, NTNU.Curated, DoRothEA confidence C; PMID 20064450, 20162555, 21371435]
- A6HJ62 induces transcription of Foxp3 [ExTRI, KEGG, NTNU.Curated; PMID 17182565, 24298014]
- A6K6Z2 induces transcription of Foxp3 [ExTRI, IntAct, NTNU.Curated; PMID 20439537, 20467422]
- Creb1 (Cyclic AMP-responsive element-binding protein 1) induces transcription of Foxp3 [ExTRI, GEREDB, IntAct, NTNU.Curated; PMID 17591856, 24298014]
- Irf1 represses transcription of Foxp3 [ExTRI, IntAct, NTNU.Curated, TRRUST, DoRothEA confidence A; PMID 18641303, 21219575]
- Nfatc1 induces transcription of Foxp3 [IntAct, NTNU.Curated; PMID 18157133, 25126782]
- Nfkb1 induces transcription of Foxp3 [IntAct, TRRUST, DoRothEA confidence D; PMID 20462637, 26365427]
- Rbpj induces transcription of Foxp3 [ExTRI, NTNU.Curated; PMID 18777163, 24478388]
- A0A8I6A306 induces transcription of Foxp3 [TRRUST; PMID 21533107]
- A0A8I6APV5 induces transcription of Foxp3 [ExTRI, IntAct, NTNU.Curated; PMID 20226531]
- A0A8J8XG14 induces transcription of Foxp3 [IntAct; PMID 19109157]
- A6KC47 induces transcription of Foxp3 [TRRUST, DoRothEA confidence D; PMID 22529297]
- Bcl11b induces transcription of Foxp3 [ExTRI, IntAct, NTNU.Curated; PMID 21875956]
- Dnmt3a (DNA (cytosine-5)-methyltransferase 3A) induces transcription of Foxp3 [IntAct; PMID 19109157]
- Egr1 induces transcription of Foxp3 [IntAct; PMID 19109157]
- Ets1 induces transcription of Foxp3 [ExTRI, NTNU.Curated; PMID 20427269]
- Ets2 induces transcription of Foxp3 [ExTRI, NTNU.Curated; PMID 20427269]
- Ezh2 represses transcription of Foxp3 [ExTRI, IntAct, NTNU.Curated; PMID 22896699]
- Foxo1 (Forkhead box protein O1) induces transcription of Foxp3 [IntAct; PMID 20467422]
- Foxp3 regulates transcription of Foxp3 [HTRIdb; PMID 20554955]
- Hes1 (Transcription factor HES-1) induces transcription of Foxp3 [ExTRI, NTNU.Curated; PMID 18777163]
- Id3 (DNA-binding protein inhibitor ID-3) induces transcription of Foxp3 [ExTRI, NTNU.Curated; PMID 21131965]
- Irf7 induces transcription of Foxp3 [ExTRI, NTNU.Curated; PMID 23490285]
- Jun (Transcription factor Jun) induces transcription of Foxp3 [NTNU.Curated; PMID 24298014]
- Kat2b induces transcription of Foxp3 [IntAct; PMID 24944246]
- Klf14 induces transcription of Foxp3 [IntAct; PMID 25750932]
- Klf2 (Krueppel-like factor 2) induces transcription of Foxp3 [IntAct; PMID 24979767]
- Mbd2 induces transcription of Foxp3 [IntAct; PMID 23979593]
- Mecp2 (Methyl-CpG-binding protein 2) represses transcription of Foxp3 [IntAct; PMID 19109157]
- Med12 induces transcription of Foxp3 [IntAct; PMID 25126782]
- Msc induces transcription of Foxp3 [TRRUST, DoRothEA confidence D; PMID 19561533]
- Nr4a2 induces transcription of Foxp3 [ExTRI, NTNU.Curated; PMID 21468021]
- Pgr represses transcription of Foxp3 [TRRUST, DoRothEA confidence D; PMID 18685848]
- Rorc represses transcription of Foxp3 [ExTRI, GOA, NTNU.Curated; PMID 20427770]
- Runx1 induces transcription of Foxp3 [ExTRI, NTNU.Curated; PMID 19917773]
- Runx3 induces transcription of Foxp3 [ExTRI, NTNU.Curated; PMID 19917773]
- Sin3a represses transcription of Foxp3 [IntAct; PMID 24944246]
- Smad2 (SMAD family member 2) induces transcription of Foxp3 [GEREDB, KEGG; PMID 20667820]
- Sp1 (Transcription factor Sp1) induces transcription of Foxp3 [IntAct; PMID 19109157]
- Sp3 represses transcription of Foxp3 [ExTRI, GEREDB, NTNU.Curated, TRRUST, DoRothEA confidence D; PMID 20462637]
- Tbp induces transcription of Foxp3 [IntAct; PMID 21131965]
- Tcf3 induces transcription of Foxp3 [ExTRI, IntAct, NTNU.Curated; PMID 21131965]
- Tet1 induces transcription of Foxp3 [IntAct; PMID 23979593]
- Tet2 induces transcription of Foxp3 [IntAct; PMID 23979593]
- Tfap2a induces transcription of Foxp3 [IntAct; PMID 19109157]
- Transcription factors without a cited paper, each regulates transcription of Foxp3: Smad4 [JASPAR, KEGG, DoRothEA confidence C]
- Binding partners, no direction known: A0A8I6A803 [InnateDB, Lit-BM-17; PMID 18354202]; A6JXQ0 [HINT, HPRD, Wang; PMID 21458306, 15790681]; Kitlg [KEGG]; Rbpms [HINT, IntAct; PMID 25910212, 25416956, 29892012, 31515488]; Runx1 [HPRD, KEGG; PMID 17377532]; Siva1 [BioGRID, Lit-BM-17; PMID 21955384]; Stub1 [BioGRID, IntAct; PMID 33209884, 23973223]